TCA cycle, glyoxylate bypass in Nocardiopsis alba ATCC BAA-2165

Genome GCF_000294515.1 (Actinomycetota); 2 of 2 orthologous groups present.

- AceA, Isocitrate lyase (COG2224; EC 4.1.3.1): B005_RS18245 (WP_014910696.1, 432 aa)
- AceB, Malate synthase (COG2225; EC 2.3.3.9): B005_RS16225 (WP_014909994.1, 534 aa)
